Glycerol degradation via glycerol kinase pathway in Donacobius atricapilla

Class: Polyol metabolism. Proteins placed by automatic annotation (unreviewed entries).

Sub-pathway: sn-glycerol 3-phosphate from glycerol
Step 1 of 1: glycerol kinase (EC 2.7.1.30). Genes: Gk_1 (DONATR_R07336, A0A851JSH8)
  glycerol + ATP = sn-glycerol 3-phosphate + ADP + H(+) [RHEA:21644]

Not placed at a step:
Other members. Genes: Gk_0 (DONATR_R01669, A0A851IZ01)
